D-Amino acid metabolism - Helicobacter felistomachi
KEGG pathway hfi00470
Organism: Helicobacter felistomachi (Prokaryotes > Bacteria > Campylobacterota > Helicobacter)
Derived from the reference map by orthology, which does not show that the pathway is active here.
Only part of this genome's gene assignments is listed here.
Class: Metabolism > Metabolism of other amino acids

[Reactions]
D-Alanine => D-Alanyl-D-alanine. ATP + 2 D-Alanine <=> ADP + Orthophosphate + D-Alanyl-D-alanine (R01150, EC 6.3.2.4). Catalysed by D-alanine-D-alanine ligase: ddl (NHP21005_15200).
D-Glutamate => UDP-N-acetylmuramoyl-L-alanyl-D-glutamate. ATP + UDP-N-acetylmuramoyl-L-alanine + D-Glutamate <=> ADP + Orthophosphate + UDP-N-acetylmuramoyl-L-alanyl-D-glutamate (R02783, EC 6.3.2.9). Catalysed by UDP-N-acetylmuramoylalanine--D-glutamate ligase: murD (NHP21005_13280).
L-Glutamate <=> D-Glutamate (R00260, EC 5.1.1.3). Catalysed by glutamate racemase: murI (NHP21005_05250).
D-Phenylalanine => Phenylpyruvate. D-Phenylalanine + H2O + Quinone <=> Phenylpyruvate + Ammonia + Hydroquinone (R01374, EC 1.4.5.1). Catalysed by D-amino-acid dehydrogenase: dadA (NHP21005_00120).
LL-2,6-Diaminoheptanedioate <=> meso-2,6-Diaminoheptanedioate (R02735, EC 5.1.1.7). Catalysed by diaminopimelate epimerase: dapF (NHP21005_14320).
